Streptomycin biosynthesis - Kaistella carnis
KEGG pathway ccas00521
Organism: Kaistella carnis (Prokaryotes > Bacteria > Bacteroidota > Kaistella)
Derived from the reference map by orthology, which does not show that the pathway is active here.
Class: Metabolism > Biosynthesis of other secondary metabolites

[dTDP-L-Rha biosynthesis, Glc-1P => dTDP-L-Rha (module M00793, complete in this genome)]
1) D-Glucose 1-phosphate => dTDP-glucose. dTTP + D-Glucose 1-phosphate <=> Diphosphate + dTDP-glucose (R02328, EC 2.7.7.24). Catalysed by glucose-1-phosphate thymidylyltransferase: EIB73_11810, rfbA (EIB73_13650).
2) dTDP-glucose => dTDP-4-oxo-6-deoxy-D-glucose. dTDP-glucose <=> dTDP-4-oxo-6-deoxy-D-glucose + H2O (R06513, EC 4.2.1.46). Catalysed by dTDP-glucose 4,6-dehydratase: rfbB (EIB73_13640).
3) dTDP-4-oxo-6-deoxy-D-glucose <=> dTDP-4-dehydro-beta-L-rhamnose (R06514, EC 5.1.3.13). Catalysed by dTDP-4-dehydrorhamnose 3,5-epimerase: rfbC (EIB73_13635).
4) dTDP-4-dehydro-beta-L-rhamnose => dTDP-L-rhamnose. dTDP-L-rhamnose + NADP+ <=> dTDP-4-dehydro-beta-L-rhamnose + NADPH + H+ (R02777, EC 1.1.1.133). Catalysed by dTDP-4-dehydrorhamnose reductase: rfbD (EIB73_11710).

[Further reactions]
* D-Glucose 1-phosphate <=> D-Glucose 6-phosphate (R08639, EC 5.4.2.2). Catalysed by phosphoglucomutase: EIB73_02230.
* D-Glucose => D-Glucose 6-phosphate. ATP + D-Glucose <=> ADP + D-Glucose 6-phosphate (R00299, EC 2.7.1.2). Catalysed by glucokinase: EIB73_02000; glucokinase: EIB73_10000.

[Modules complete in this genome]
* dTDP-L-Rha biosynthesis, Glc-1P => dTDP-L-Rha (M00793)
